A KEGG organism pathway
Organism: Streptococcus porcinus (Prokaryotes > Bacteria > Bacilli > Streptococcus)
Derived from the reference map by orthology, which does not show that the pathway is active here.

Reactions
* L-Glutamate => gamma-L-Glutamyl-L-cysteine. ATP + L-Glutamate + L-Cysteine <=> ADP + Orthophosphate + gamma-L-Glutamyl-L-cysteine (R00894, EC 6.3.2.2). Catalysed by glutamate---cysteine ligase / glutathione synthase: gshA (NCTC10925_00170).
* gamma-L-Glutamyl-L-cysteine => Glutathione. ATP + gamma-L-Glutamyl-L-cysteine + Glycine <=> ADP + Orthophosphate + Glutathione (R00497, EC 6.3.2.3). Catalysed by glutamate---cysteine ligase / glutathione synthase: gshA.
* NADPH + Glutathione disulfide => NADP+ + Glutathione. 2 Glutathione + NADP+ <=> Glutathione disulfide + NADPH + H+ (R00115, EC 1.8.1.7). Catalysed by glutathione reductase (NADPH): gor (NCTC10925_01105).
* Cys-Gly => Glycine + L-Cysteine. Cys-Gly + H2O <=> L-Cysteine + Glycine (R00899, EC 3.4.11.2). Catalysed by aminopeptidase N: pepN (NCTC10925_00902).
* R-S-Cysteinylglycine => S-Substituted L-cysteine + Glycine. R-S-Cysteinylglycine + H2O <=> S-Substituted L-cysteine + Glycine (R04951, EC 3.4.11.2). Catalysed by aminopeptidase N: pepN.

The pathway described above: Glutathione metabolism - Streptococcus porcinus
KEGG pathway spoc00480
Class: Metabolism > Metabolism of other amino acids
